One subsystem of EMBL GEMs Pontibacillus litoralis JSM 072002, a genome-scale metabolic model of Pontibacillus litoralis JSM 072002: 3 reactions and 3 genes.
The model file names no subsystems; reactions are grouped by the subsystem or pathway that their identifiers have in BiGG, VMH, KEGG or MetaCyc, so a group may be only a fragment of its pathway.

reaction | equation | compartment | EC | gene rule | PMID
Hydroxyacylglutathione hydrolase | H2O + (R)-S-Lactoylglutathione -> Reduced glutathione + H+ + D-Lactate | cytosol | 3.1.2.6 | WP_036830924.1 | -
Methylglyoxal synthase | Dihydroxyacetone phosphate -> Methylglyoxal + Phosphate | cytosol | 4.2.3.3 | WP_036832768.1 or WP_036832897.1 (can also be spontaneous) | -
L-Lactaldehyde:NADP+ 1-oxidoreductase | H+ + Methylglyoxal + NADPH -> L-Lactaldehyde + NADP+ | cytosol | 1.2.1.49 | - | -

Subsystem: Methylglyoxal Metabolism